5-phospho-alpha-D-ribose 1-diphosphate biosynthesis in Kingella denitrificans ATCC 33394

Class: Metabolic intermediate biosynthesis. Proteins placed by automatic annotation (unreviewed entries).

Sub-pathway: 5-phospho-alpha-D-ribose 1-diphosphate from D-ribose 5-phosphate (route I)
Step 1 of 1: ribose-phosphate diphosphokinase (EC 2.7.6.1). Genes: prs (HMPREF9098_0275, F0EWP5)
  D-ribose 5-phosphate + ATP = 5-phospho-alpha-D-ribose 1-diphosphate + AMP + H(+) [RHEA:15609]
